superpathway of polyamine biosynthesis II

Organism: Brassica rapa ssp. Pekinensis
Source: ChinesecabbageCyc enzyme list, placed on PMN pathways by enzyme name (computationally predicted pathway/genome database)

Identifier: POLYAMINSYN3-PWY
Synonyms: polyamn
Pathway class: Amide, Amidine, Amine, and Polyamine Biosynthesis
Sub-pathways: spermidine biosynthesis I; putrescine biosynthesis III; putrescine biosynthesis II
Evidence in the reference record: computational

Summary (from the reference record of this pathway):
The polyamines (the most common of which are putrescine, spermidine, and spermine) are a group of positively charged organic polycations that are involved in many biological processes, including binding to nucleic acids, stabilizing membranes, and stimulating several enzymes [PMID 3157043, 4873311, 1409623, 2185470]. While it is clear that polyamines are essential for normal cell growth, we still do not fully understand their specific molecular functions in vivo [PMID 3157043]. putrescine and spermidine are found in all life forms, and spermine is found mostly in eukaryotes. In plants, the biosynthesis of polyamines proceeds through N-carbamoylputrescine. The enzyme involved in reaction from N-carbamoylputrescine to putrescine has recently been described [PMID 12435743].

Reactions in order:
[putrescine biosynthesis II]
1. L-arginine + H+ => agmatine + CO2 (EC 4.1.1.19; ARGDECARBOX-RXN; location: periplasm (sensu Gram-negative Bacteria), cytosol)
   enzyme: arginine decarboxylase, biosynthetic, encoded by BRAA03G060100.3.5C, BRAA10G029460.3.5C, BRAA01G003590.3.5C, BRAA01G003600.3.5C, BRAA08G016220.3.5C
2. H2O + agmatine => ammonium + N-carbamoylputrescine (EC 3.5.3.12; AGMATINE-DEIMINASE-RXN)
   enzyme: agmatine deaminase, encoded by BRAA10G030480.3.5C, BRAA03G003380.3.5C
3. 2 H+ + N-carbamoylputrescine + H2O => putrescine + CO2 + ammonium (EC 3.5.1.53; N-CARBAMOYLPUTRESCINE-AMIDASE-RXN)
   enzyme: N-carbamoylputrescine amidohydrolase, encoded by BRAA04G020910.3.5C, BRAA06G016510.3.5C, BRAA07G018760.3.5C, BRAA01G030050.3.5C
[putrescine biosynthesis III]
4. H2O + L-arginine => urea + L-ornithine (EC 3.5.3.1; ARGINASE-RXN)
   enzyme: arginase, encoded by BRAA03G026980.3.5C
5. L-ornithine + H+ => putrescine + CO2 (EC 4.1.1.17; ORNDECARBOX-RXN)
   no enzyme is linked to this step in the database
[spermidine biosynthesis I]
6. S-adenosyl-L-methionine + H+ => S-adenosyl 3-(methylsulfanyl)propylamine + CO2 (EC 4.1.1.50; SAMDECARB-RXN)
   enzyme: S-adenosylmethionine decarboxylase, encoded by BRAA03G007240.3.5C, BRAA03G008890.3.5C, BRAA03G031340.3.5C, BRAA10G023750.3.5C, BRAA05G003690.3.5C, BRAA05G042350.3.5C, BRAA10G021370.3.5C, BRAA01G029800.3.5C, BRAA01G036150.3.5C, BRAA01G045580.3.5C, BRAA02G008000.3.5C
7. putrescine + S-adenosyl 3-(methylsulfanyl)propylamine => H+ + spermidine + S-methyl-5'-thioadenosine (EC 2.5.1.16; SPERMIDINESYN-RXN)
   enzyme: spermidine synthase, encoded by BRAA09G041150.3.5C, BRAA10G031700.3.5C, BRAA05G013080.3.5C, BRAA10G011690.3.5C, BRAA07G014440.3.5C, BRAA07G014450.3.5C, BRAA02G015230.3.5C, BRAA08G026860.3.5C
8. spermidine + S-adenosyl 3-(methylsulfanyl)propylamine => H+ + spermine + S-methyl-5'-thioadenosine (EC 2.5.1.22; SPERMINE-SYNTHASE-RXN)
   enzyme: spermine synthase, encoded by BRAA10G011690.3.5C, BRAA10G020870.3.5C, BRAA02G008360.3.5C, BRAA02G015230.3.5C

Genes (33): BRAA03G060100.3.5C, BRAA10G029460.3.5C, BRAA01G003590.3.5C, BRAA01G003600.3.5C, BRAA08G016220.3.5C, BRAA10G030480.3.5C, BRAA03G003380.3.5C, BRAA04G020910.3.5C, BRAA06G016510.3.5C, BRAA07G018760.3.5C, BRAA01G030050.3.5C, BRAA03G026980.3.5C, BRAA03G007240.3.5C, BRAA03G008890.3.5C, BRAA03G031340.3.5C, BRAA10G023750.3.5C, BRAA05G003690.3.5C, BRAA05G042350.3.5C, BRAA10G021370.3.5C, BRAA01G029800.3.5C, BRAA01G036150.3.5C, BRAA01G045580.3.5C, BRAA02G008000.3.5C, BRAA09G041150.3.5C, BRAA10G031700.3.5C, BRAA05G013080.3.5C, BRAA10G011690.3.5C, BRAA07G014440.3.5C, BRAA07G014450.3.5C, BRAA02G015230.3.5C, BRAA08G026860.3.5C, BRAA10G020870.3.5C, BRAA02G008360.3.5C
